# Other types of O-glycan biosynthesis - Morus notabilis
KEGG pathway mnt00514
Organism: Morus notabilis (Eukaryotes > Plants > Eudicots > Mulberry family)
Projected from a reference pathway through KEGG orthologs, so not all of it need apply to this organism.
Only part of this genome's gene assignments is listed here.
Class: Metabolism > Glycan biosynthesis and metabolism

Reactions:
- GDP-L-fucose + [Protein]-L-serine <=> GDP + G13052 (R09295, EC 2.4.1.221). Catalysed by peptide-O-fucosyltransferase: 21400964.
- UDP-N-acetyl-D-glucosamine + [Protein]-L-serine <=> UDP + G12573 (R09304, EC 2.4.1.255). Catalysed by protein O-GlcNAc transferase: 21402122, 21407199.

Other genes on the map:
- 21400662: peptidyl serine alpha-galactosyltransferase [K20781; EC 2.4.1.-]
- 112090738: hydroxyproline O-arabinosyltransferase 3-like [K20782; EC 2.4.2.58]
- 21383981: hydroxyproline O-arabinosyltransferase 3 [K20782; EC 2.4.2.58]
- 21386125: hydroxyproline O-arabinosyltransferase 3 [K20782; EC 2.4.2.58]
- 21391892: hydroxyproline O-arabinosyltransferase 1 [K20782; EC 2.4.2.58]
- 21396662: hydroxyproline O-arabinosyltransferase 3 [K20782; EC 2.4.2.58]
- 21406735: hydroxyproline O-arabinosyltransferase 3 [K20782; EC 2.4.2.58]
- 21409576: arabinosyltransferase [K20783; EC 2.4.2.-]
- 21392136: arabinosyltransferase [K20784; EC 2.4.2.-]
